Organism: Gossypium hirsutum
Source: MapMan bin assignment (PLAZA 5.0)

Alpha-type carbonic anhydrase (18):
Gohir.A01G212500, Gohir.A01G212600, Gohir.A01G212700, Gohir.A04G070700, Gohir.A05G105200, Gohir.A05G105300, Gohir.A09G120700, Gohir.A13G231000, Gohir.D01G201300, Gohir.D01G201400, Gohir.D04G099200, Gohir.D04G099300, Gohir.D04G109400, Gohir.D05G105000, Gohir.D05G105050, Gohir.D09G116800, Gohir.D09G116900, Gohir.D13G236600

Beta-type carbonic anhydrase (19):
Gohir.1Z049375, Gohir.A03G139400, Gohir.A03G177100, Gohir.A05G220100, Gohir.A05G314500, Gohir.A05G359000, Gohir.A07G220800, Gohir.A09G026600, Gohir.A12G273800, Gohir.A12G273900, Gohir.D02G162300, Gohir.D02G200800, Gohir.D04G055200, Gohir.D05G222700, Gohir.D05G315700, Gohir.D07G227500, Gohir.D09G026100, Gohir.D12G274500, Gohir.D12G274600

MapMan bin: Photosynthesis > carbon dioxide-bicarbonate interconversion
Identifier: 1.5
Parent bin: Photosynthesis
Child terms with annotated genes: Photosynthesis > carbon dioxide-bicarbonate interconversion > alpha-type carbonic anhydrase (18); Photosynthesis > carbon dioxide-bicarbonate interconversion > beta-type carbonic anhydrase (19)
